Monoterpenoid biosynthesis - Cicer arietinum (chickpea)
KEGG pathway cam00902
Organism: Cicer arietinum (chickpea) (Eukaryotes > Plants > Eudicots > Pea family)
Projected from a reference pathway through KEGG orthologs, so not all of it need apply to this organism.
Class: Metabolism > Metabolism of terpenoids and polyketides

Monoterpenoids (C10 terpenoids) are a group of terpenoids consisting of two isoprene units. They are derived from geranyl diphosphate (GPP). Most monoterpenoids are volatile oils with highly distinctive aromas and flavors, such as essential oils, turpentine, and oleoresins of coniferous plants. This map shows some examples. The monoterpene ketone l-menthone is specifically converted to l-menthol and d-neomenthol in mature peppermint leaves. The iridoids constitute a family of highly oxygenated monoterpenes, mixtures of which are present in many medicinal plants, such as valerian. They are derived from geraniol or nerol via oxidation of a terminal methyl group. The cyclopentane ring of loganin can itself be cleaved in a further P450-dependent step, leading to secologanin, which provides the carbon skeleton for many powerfully bioactive secondary metabolites of indole alkaloids.

Reactions
* (6E)-8-Hydroxygeraniol => (6E)-8-Oxogeranial. (6E)-8-Hydroxygeraniol + 2 NADP+ <=> (6E)-8-Oxogeranial + 2 NADPH + 2 H+ (R08499, EC 1.1.1.324). Catalysed by 8-hydroxygeraniol dehydrogenase: 101510015, 101510334, 101510666, 101511296.
* (-)-Menthone => (+)-Neomenthol. (+)-Neomenthol + NADP+ <=> (-)-Menthone + NADPH + H+ (R02548, EC 1.1.1.208). Catalysed by (+)-neomenthol dehydrogenase: 101491811, 101492139, 101496620, 101496709, 101498226, 101501892, 101510344, 105852600.

Compounds on the reference map, across all species
Geranyl diphosphate; (-)-Menthol; (S)-Limonene; (+)-Neomenthol; (+)-Camphor; (-)-Menthone; 6-Oxocineole; (-)-trans-Carveol; (-)-trans-Isopiperitenol; Loganin; Geraniol; Loganate; (+)-Borneol; (-)-Carvone; Secologanin; Secologanate; (-)-endo-Fenchol; (-)-Perillyl alcohol; Sabinene hydrate; (-)-Isopiperitenone; 6-endo-Hydroxycineole; (+)-Bornyl diphosphate; (6E)-8-Hydroxylinalool; 1,6,6-Trimethyl-2,7-dioxabicyclo[3.2.2]nonan-3-one; 4,5-Dihydro-5,5-dimethyl-4-(3-oxobutyl)furan-2(3H)-one; Iridotrial; Deoxyloganin; Myrcene; (R)-Limonene; (+)-Camphene; (-)-Camphene; (-)-beta-Pinene; (-)-alpha-Pinene; Asperuloside; Gentiopicrin; cis-trans-Nepetalactol; 1,8-Cineole; Pulegone; (+)-3-Carene; (+)-(S)-Carvone; (-)-Linalool; (+)-Linalool; (-)-alpha-Terpineol; (+)-trans-Carveol; 7-Deoxyloganate; 10-Deoxygeniposidic acid; Geniposidic acid; (+)-cis-Isopulegone; (+)-Isomenthone; (6E)-8-Hydroxygeraniol; (6E)-8-Oxogeranial; (+)-Menthofuran; (4R,7S)-7-Isopropyl-4-methyloxepan-2-one; (6E)-8-Oxolinalool; 7-Deoxyloganetate; 7-Deoxyloganetin; (R)-Ipsdienol; Ipsdienone; Geranyl phosphate; 7-Deoxyloganetic alcohol; (S)-8-Oxocitronellyl enol

Related pathways
* Terpenoid backbone biosynthesis
